D-Allulose Degradation (SMP0344547, PW350286)

Organism: Paenibacillus lactis 154
Category: Metabolite Pathway / Metabolic
Propagated by homology from SMP0000845

Summary
D-allose can be used as source of carbon for E.coli. D-allose is imported into E.coli by D-allose ABC transporter without phosphorylation. Allose-6-phosphate isomerase and allulose-6-phosphate 3-epimerase catalyze the remaining reactions resulting in D-allulose 6 phosphate and Beta-D-fructofuranose 6-phosphate respectively. Once Beta D fructofuranose 6-phosphate is synthesized, it can be used in the glycolysis and pyruvatedehydrogenase pathway.

Proteins
ROK family protein; Ribulose-phosphate 3-epimerase; ABC transporter; Transcriptional regulator; Pyruvate dehydrogenase

Genes in the diagram
PaelaDRAFT_4541, PaelaDRAFT_1615, PaelaDRAFT_4731, PaelaDRAFT_2509, PaelaDRAFT_2510, PaelaDRAFT_2511

Compounds and other labels in the diagram
ABC Transporter; Adenosine diphosphate; Adenosine triphosphate; aldehydo-D-allose 6-phosphate; D-allopyranose; D-allulose 6-phosphate; Hydrogen Ion; Phosphate; Protein; transcriptional regulator; Water; β-D-fructofuranose 6-phosphate